# Protein homeostasis > ubiquitin-proteasome system > ubiquitin-fold protein conjugation > ubiquitin conjugation (ubiquitylation) > ubiquitin-ligase E3 activities > HECT-type E3 ligase activities > monomeric E3 ubiquitin ligase (HECT)

Organism: Anthoceros agrestis
Source: MapMan bin assignment (PLAZA 5.0)

Genes assigned to this bin (5):
- AagrBONN_evm.TU.Sc2ySwM_368.2663
- AagrBONN_evm.TU.Sc2ySwM_344.3333
- AagrBONN_evm.TU.Sc2ySwM_344.2314
- AagrBONN_evm.TU.Sc2ySwM_340.498
- AagrBONN_evm.TU.Sc2ySwM_344.1783

Identifier: 19.2.2.1.4.1.1
Parent bin: Protein homeostasis > ubiquitin-proteasome system > ubiquitin-fold protein conjugation > ubiquitin conjugation (ubiquitylation) > ubiquitin-ligase E3 activities > HECT-type E3 ligase activities
